Organism: Alternaria alternata. Proteins placed by automatic annotation (unreviewed entries).

Sub-pathway: CTP from UDP
Step 2 of 2: CTP synthase (glutamine hydrolyzing) (EC 6.3.4.2). Genes: CC77DRAFT_1015587 (A0A177E2T6)
  UTP + L-glutamine + ATP + H2O = CTP + L-glutamate + ADP + phosphate + 2 H(+) [RHEA:26426]

Pathway: CTP biosynthesis via de novo pathway (pyrimidine metabolism) in Alternaria alternata.
